Histidine metabolism in Pseudogulbenkiania subflava DSM 22618
Subsystem of EMBL GEMs Pseudogulbenkiania subflava DSM 22618, a genome-scale metabolic model of Pseudogulbenkiania subflava DSM 22618. It holds 16 reactions and 20 genes.
The model file names no subsystems; reactions are grouped by the subsystem or pathway that their identifiers have in BiGG, VMH, KEGG or MetaCyc, so a group may be only a fragment of its pathway.

1. Allantoate amidinohydrolase  reversible, EC 3.5.3.4
   Allantoate + H2O ⇌ (-)-Ureidoglycolate + Urea  (cytosol)
   Genes: WP_085274451.1

2. Phosphoribosylpyrophosphate synthetase, EC 2.7.6.1
   ATP + Alpha-D-Ribose 5-phosphate ⇌ AMP + H+ + 5-Phospho-alpha-D-ribose 1-diphosphate  (cytosol)
   Genes: WP_085275024.1 or WP_085275583.1

3. ATP phosphoribosyltransferase, EC 2.4.2.17
   ATP + 5-Phospho-alpha-D-ribose 1-diphosphate → Diphosphate + 1-(5-Phosphoribosyl)-ATP  (cytosol)
   Genes: WP_085276833.1

4. Phosphoribosyl-ATP pyrophosphatase, EC 3.6.1.31
   H2O + 1-(5-Phosphoribosyl)-ATP → H+ + Diphosphate + 1-(5-Phosphoribosyl)-AMP  (cytosol)
   Genes: WP_008952123.1

5. Phosphoribosyl-AMP cyclohydrolase, EC 3.5.4.19
   H2O + 1-(5-Phosphoribosyl)-AMP → 1-(5-Phosphoribosyl)-5-[(5-phosphoribosylamino)methylideneamino]imidazole-4-carboxamide  (cytosol)
   Genes: WP_085276827.1

6. 1-(5-phosphoribosyl)-5-[(5-phosphoribosylamino)methylideneamino)imidazole-4-carboxamide isomerase, EC 5.3.1.16
   1-(5-Phosphoribosyl)-5-[(5-phosphoribosylamino)methylideneamino]imidazole-4-carboxamide ⇌ 5-[(5-phospho-1-deoxyribulos-1-ylamino)methylideneamino]-1-(5-phosphoribosyl)imidazole-4-carboxamide  (cytosol)
   Genes: WP_085276829.1

7. Imidazole-glycerol-3-phosphate synthase, EC 4.1.3.-
   L-Glutamine + 5-[(5-phospho-1-deoxyribulos-1-ylamino)methylideneamino]-1-(5-phosphoribosyl)imidazole-4-carboxamide → 5-Amino-1-(5-Phospho-D-ribosyl)imidazole-4-carboxamide + D-erythro-1-(Imidazol-4-yl)glycerol 3-phosphate + L-Glutamate + H+  (cytosol)
   Genes: WP_085276828.1 and WP_085276830.1

8. Imidazoleglycerol-phosphate dehydratase, EC 4.2.1.19
   D-erythro-1-(Imidazol-4-yl)glycerol 3-phosphate → H2O + 3-(Imidazol-4-yl)-2-oxopropyl phosphate  (cytosol)
   Genes: WP_040652113.1

9. Histidinol-phosphate transaminase, EC 2.6.1.9
   L-Glutamate + 3-(Imidazol-4-yl)-2-oxopropyl phosphate → 2-Oxoglutarate + L-Histidinol phosphate  (cytosol)
   Genes: WP_085275188.1 or WP_085276831.1

10. Histidinol-phosphatase, EC 3.1.3.15
   H2O + L-Histidinol phosphate → L-Histidinol + Phosphate  (cytosol)
   Genes: WP_085274920.1 or WP_085277957.1

11. Histidinol dehydrogenase, EC 1.1.1.23
   H2O + L-Histidinol + 2 Nicotinamide adenine dinucleotide → 3 H+ + L-Histidine + 2 Nicotinamide adenine dinucleotide - reduced  (cytosol)
   Genes: WP_085276832.1

12. Histidase r, EC 4.3.1.3
   L-Histidine → Ammonium + Urocanate  (cytosol)
   Genes: WP_085277718.1

13. Urocanase, EC 4.2.1.49
   H2O + Urocanate → 4-Imidazolone-5-propanoate  (cytosol)
   Genes: WP_085277719.1

14. Imidazolonepropionase, EC 3.5.2.7
   H2O + 4-Imidazolone-5-propanoate → H+ + N-Formimidoyl-L-glutamate  (cytosol)
   Genes: WP_085277720.1

15. FORGLUIH, EC 3.5.3.13
   2 H+ + H2O + N-Formimidoyl-L-glutamate → Ammonia + N-Formyl-L-glutamate  (cytosol)
   Genes: WP_085275195.1

16. N-Formyl-L-glutamate amidohydrolase, EC 3.5.1.68
   H2O + N-Formyl-L-glutamate → Formate + L-Glutamate + 2 H+  (cytosol)
   Genes: WP_085275194.1